Organism: Ectopseudomonas guguanensis. Proteins placed by automatic annotation (unreviewed entries).

Member: aconitate hydratase (EC 4.2.1.3); 2-methylisocitrate dehydratase (EC 4.2.1.99). Genes: SAMN05216213_103181 (A0A1H0R557)
  citrate = D-threo-isocitrate [RHEA:10336]
  (2S,3R)-3-hydroxybutane-1,2,3-tricarboxylate = 2-methyl-cis-aconitate + H2O [RHEA:17941]
Member: methylisocitrate lyase (EC 4.1.3.30). Genes: prpB (SAMN05216213_11383, A0A1H0XE67)
  (2S,3R)-3-hydroxybutane-1,2,3-tricarboxylate = pyruvate + succinate [RHEA:16809]

Pathway: propanoate degradation (organic acid metabolism) in Ectopseudomonas guguanensis.
